1,4-dihydroxy-2-naphthoate biosynthesis in Glaciihabitans arcticus

Class: Quinol/quinone metabolism. Proteins placed by automatic annotation (unreviewed entries).

Sub-pathway: 1,4-dihydroxy-2-naphthoate from chorismate
Step 2 of 7: 2-succinyl-5-enolpyruvyl-6-hydroxy-3-cyclohexene-1-carboxylic-acid synthase (EC 2.2.1.9). Genes: menD (EYE40_14185, A0A4Q9GYV4)
  isochorismate + 2-oxoglutarate + H(+) = 5-enolpyruvoyl-6-hydroxy-2-succinyl-cyclohex-3-ene-1-carboxylate + CO2 [RHEA:25593]
Step 4 of 7: o-succinylbenzoate synthase (EC 4.2.1.113). Genes: menC (EYE40_14135, A0A4V2JF79)
  (1R,6R)-6-hydroxy-2-succinyl-cyclohexa-2,4-diene-1-carboxylate = 2-succinylbenzoate + H2O [RHEA:10196]
Step 6 of 7: 1,4-dihydroxy-2-naphthoyl-CoA synthase (EC 4.1.3.36). Genes: menB (EYE40_14150, A0A4Q9GTS3)
  2-succinylbenzoyl-CoA + H(+) = 1,4-dihydroxy-2-naphthoyl-CoA + H2O [RHEA:26562]
